Glutathione metabolism in Flavobacterium psychrolimnae

Class: Sulfur metabolism. Proteins placed by automatic annotation (unreviewed entries).

Member: glutathione gamma-glutamate hydrolase (EC 3.4.19.13); gamma-glutamyltransferase (EC 2.3.2.2). Genes: ggt (DR980_14480, A0A366AWQ8), ggt (DR980_14475, A0A366AXA2)
  glutathione + H2O = L-cysteinylglycine + L-glutamate [RHEA:28807]
  an N-terminal (5-L-glutamyl)-[peptide] + an alpha-amino acid = 5-L-glutamyl amino acid + an N-terminal L-alpha-aminoacyl-[peptide] [RHEA:23904]
  an S-substituted glutathione + H2O = an S-substituted L-cysteinylglycine + L-glutamate [RHEA:59468]
